AGORA2 Bacillus atrophaeus Detrick 3: Thiamine metabolism
Organism: Bacillus atrophaeus Detrick 3
18 reactions and 33 genes.

reaction | equation | compartment | EC | gene rule | PMID
4-amino-5-hydroxymethyl-2-methylpyrimidine synthetase | 5-amino-1-(5-phospho-D-ribosyl)imidazole + H2O -> 4-Amino-5-hydroxymethyl-2-methylpyrimidine + glycolaldehyde + 0.5 O2 + phosphate | cytosol | - | BATRDET3_RS12010 | -
hydroxymethylpyrimidine kinase (ATP) | 4-Amino-5-hydroxymethyl-2-methylpyrimidine + ATP -> 4-Amino-2-methyl-5-phosphomethylpyrimidine + ADP + H+ | cytosol | 2.7.1.49 | BATRDET3_RS17285 | -
phosphomethylpyrimidine kinase | 4-Amino-2-methyl-5-phosphomethylpyrimidine + ATP -> 2-Methyl-4-amino-5-hydroxymethylpyrimidine diphosphate + ADP | cytosol | 2.7.4.7 | 720558.3.3658_18.peg | -
thiamine-phosphate diphosphorylase | 2-Methyl-4-amino-5-hydroxymethylpyrimidine diphosphate + 4-Methyl-5-(2-phosphoethyl)-thiazole + H+ -> Diphosphate + Thiamin monophosphate | cytosol | 2.5.1.3 | BATRDET3_RS11080 | -
thiamine-phosphate kinase | ATP + Thiamin monophosphate -> ADP + Thiamine diphosphate | cytosol | 2.7.4.16 | WP_003328538.1 or BATRDET3_RS18780 | -
Thiamin Pyrophosphatase | H2O + Thiamine diphosphate -> H+ + phosphate + Thiamin monophosphate | cytosol | 3.6.1.-, 3.6.1.15 | WP_013390615.1 | -
Thiamine-phosphate diphosphorylase | 2-Methyl-4-amino-5-hydroxymethylpyrimidine diphosphate + 4-Methyl-5-[2-(phosphonooxy)ethyl]-1,3-thiazole-2-carboxylate + 2 H+ <-> CO2 + Diphosphate + Thiamin monophosphate | cytosol | - | 720558.3.2340_5.peg | -
4-amino-2-methyl-5-phosphomethylpyrimidine synthetase | 5-amino-1-(5-phospho-D-ribosyl)imidazole + H2O + NAD+ -> 4-Amino-2-methyl-5-phosphomethylpyrimidine + 2 Formate + 3 H+ + NADH | cytosol | - | - | -
4-amino-2-methyl-5-phosphomethylpyrimidine synthetase | 5-amino-1-(5-phospho-D-ribosyl)imidazole + S-Adenosyl-L-methionine -> 4-Amino-2-methyl-5-phosphomethylpyrimidine + carbon monoxide + 5-Deoxyadenosine + Formate + 2 H+ + L-methionine | cytosol | - | 720558.3.2542_16.peg | -
Glycine oxidase | Glycine + O2 -> Hydrogen peroxide + Iminoglycine | cytosol | 1.4.3.19 | 720558.3.3662.peg | -
Thiazole synthase | 1-deoxy-D-xylulose 5-phosphate + Iminoglycine + Thiocarboxy-[ThiS protein] <-> 2-[(2R,5Z)-2-Carboxy-4-methylthiazol-5(2H)-ylidene]ethyl phosphate + 2 H2O + H+ + [ThiS protein] | cytosol | - | 720558.3.3660.peg | -
Glycine oxidase | Glycine + H2O + O2 -> glyoxylate + Hydrogen peroxide + Ammonium | cytosol | 1.4.3.19, 1.4.3.3 | WP_003327560.1 or BATRDET3_RS17305 | -
tRNA uracil 4-sulfurtransferase | Adenylyl-[ThiS protein] + S-sulfanylcysteine-[IscS protein] + NADPH <-> AMP + HS-[IscS protein] + NADP+ + Thiocarboxy-[ThiS protein] | cytosol | - | 720558.3.2583_15.peg | -
thiazole phosphate synthesis | ATP + L-cysteine + 1-deoxy-D-xylulose 5-phosphate + L-tyrosine -> 4-Hydroxy-benzyl alcohol + 4-Methyl-5-(2-phosphoethyl)-thiazole + L-alanine + AMP + CO2 + H2O + H+ + Diphosphate | cytosol | - | unknown gene and BATRDET3_RS17300 and (BATRDET3_RS14000 or BATRDET3_RS06235 or BATRDET3_RS03465 or WP_003327024.1 or WP_003325257.1 or WP_003325308.1) and BATRDET3_RS17295 and unknown gene and (BATRDET3_RS17290 or BATRDET3_RS08615) | -
Thiamin Pyrophosphokinase (Ec 2.7.6.2) | ATP + Thiamin -> AMP + H+ + Thiamine diphosphate | cytosol | 2.7.6.2 | BATRDET3_RS15205 | -
thiamine kinase | ATP + Thiamin -> ADP + H+ + Thiamin monophosphate | cytosol | 2.7.1.89 | WP_013390704.1 | -
thiaminase | H2O + Thiamin -> 4-Amino-5-hydroxymethyl-2-methylpyrimidine + 4-Methyl-5-(2-hydroxyethyl)-thiazole + H+ | cytosol | 3.5.99.2 | BATRDET3_RS17315 or (WP_003327947.1 or WP_003326766.1 or BATRDET3_RS14155 or BATRDET3_RS05540) | -
hydroxyethylthiazole kinase | 4-Methyl-5-(2-hydroxyethyl)-thiazole + ATP -> 4-Methyl-5-(2-phosphoethyl)-thiazole + ADP + H+ | cytosol | 2.7.1.50 | BATRDET3_RS11085 or WP_013390689.1 | -

Genes: BATRDET3_RS12010, 720558.3.2542_16.peg, 720558.3.3660.peg, 720558.3.3662.peg, WP_003327560.1, BATRDET3_RS17305, BATRDET3_RS11085, WP_013390689.1, BATRDET3_RS17285, 720558.3.3658_18.peg, WP_013390615.1, 720558.3.2583_15.peg, BATRDET3_RS17300, BATRDET3_RS14000, BATRDET3_RS06235, BATRDET3_RS03465, WP_003327024.1, WP_003325257.1, WP_003325308.1, BATRDET3_RS17295, BATRDET3_RS17290, BATRDET3_RS08615, BATRDET3_RS15205, WP_013390704.1, BATRDET3_RS17315, WP_003327947.1, WP_003326766.1, BATRDET3_RS14155, BATRDET3_RS05540, WP_003328538.1, BATRDET3_RS18780, BATRDET3_RS11080, 720558.3.2340_5.peg